Organism: Brucella canis ATCC 23365. Proteins placed by automatic annotation (unreviewed entries).

Member: fructose-bisphosphate aldolase (EC 4.1.2.13). Genes: fba (BCAN_B0889, A9MCF3)
  beta-D-fructose 1,6-bisphosphate = D-glyceraldehyde 3-phosphate + dihydroxyacetone phosphate [RHEA:14729]

Pathway: Calvin cycle (carbohydrate biosynthesis) in Brucella canis ATCC 23365.
